One subsystem of AGORA2 Parabacteroides johnsonii CL02T12C29, a genome-scale metabolic model of Parabacteroides johnsonii CL02T12C29, version 2.01: 25 reactions and 18 genes.
Reactions are grouped by the subsystem they have in other AGORA2 strains.

1. (2S)-alpha-Leucine 2,3-aminomutase
   L-leucine <=> (3R)-beta-Leucine  (cytoplasm)
   Genes: HMPREF1077_RS15845

2. dihydroxy-acid dehydratase (2,3-dihydroxy-3-methylbutanoate), EC 4.2.1.9
   (R)-2,3-Dihydroxy-3-methylbutanoate => 3-methyl-2-oxobutanoate + H2O  (cytoplasm)
   Genes: 999419.3.2354.peg

3. 3-methyl-2-oxobutanoate synthase, EC 2.3.3.13, 4.1.3.12
   3-Carboxy-3-hydroxy-4-methylpentanoate + CoA + H+ <=> 3-methyl-2-oxobutanoate + Acetyl-CoA + H2O  (cytoplasm)
   Genes: 999419.3.2441.peg

4. Valine Transaminase, EC 2.6.1.42, 2.6.1.6
   2-Oxoglutarate + L-valine <=> 3-methyl-2-oxobutanoate + L-glutamate  (cytoplasm)
   Genes: 999419.3.2635_18.peg

5. Isoleucine Transaminase, EC 2.6.1.42
   2-Oxoglutarate + L-isoleucine <=> 3-methyl-2-oxopentanoate + L-glutamate  (cytoplasm)
   Genes: 999419.3.2635_18.peg

6. 2-oxoisovalerate dehydrogenase (acylating; 3-methyl-2-oxopentanoate), EC 1.2.1.25
   3-methyl-2-oxopentanoate + CoA + NAD+ => 2-methylbutanoyl-CoA(4-) + CO2 + NADH  (cytoplasm)

7. Leucine Transaminase, EC 2.6.1.42, 2.6.1.6, 2.6.1.67
   2-Oxoglutarate + L-leucine <=> 4-methyl-2-oxopentanoate + L-glutamate  (cytoplasm)
   Genes: 999419.3.2635_18.peg

8. 2-oxoisovalerate dehydrogenase (acylating; 4-methyl-2-oxopentaoate), EC 1.2.1.25
   4-methyl-2-oxopentanoate + CoA + NAD+ <=> CO2 + Isovaleryl-CoA + NADH  (cytoplasm)

9. citramalate synthase
   Acetyl-CoA + H2O + Pyruvate => (R)-2-Methylmalate + CoA + H+  (cytoplasm)
   Genes: 999419.3.2445.peg

10. (2R,3S)-3-methylmalate:NAD+ oxidoreductase
   D-erythro-3-Methylmalate + NAD+ => 2-Oxobutanoate + CO2 + NADH  (cytoplasm)
   Genes: 999419.3.2447.peg

11. (S)-2-Aceto-2-hydroxybutanoate pyruvate-lyase (carboxylating), EC 2.2.1.6
   2-Oxobutanoate + Hydroxy ethyl Thiamin diphosphate <=> (S)-2-Aceto-2-hydroxybutanoate + Thiamine diphosphate  (cytoplasm)
   Genes: 999419.3.2355_6.peg or 999419.3.2356_7.peg

12. (S)-2-Aceto-2-hydroxybutanoate isomerase, EC 1.1.1.86, 5.4.99.3
   (S)-2-Aceto-2-hydroxybutanoate <=> (R)-3-Hydroxy-3-methyl-2-oxopentanoate  (cytoplasm)
   Genes: HMPREF1077_RS11470 or WP_008149840.1 or WP_008149840.1 or HMPREF1077_RS11470

13. (R)-2,3-Dihydroxy-3-methylpentanoate:NADP+ oxidoreductase, EC 1.1.1.86
   (R)-2,3-Dihydroxy-3-methylpentanoate + NADP+ <=> (R)-3-Hydroxy-3-methyl-2-oxopentanoate + H+ + NADPH  (cytoplasm)
   Genes: WP_008149840.1 or HMPREF1077_RS11470 or HMPREF1077_RS11470 or WP_008149840.1

14. ketol-acid reductoisomerase (2-Acetolactate), EC 1.1.1.86
   (S)-2-Aceto-2-hydroxybutanoate + H+ + NADPH <=> (R)-2,3-Dihydroxy-3-methylpentanoate + NADP+  (cytoplasm)
   Genes: 999419.3.2358.peg

15. Dihydroxy-acid dehydratase (2,3-dihydroxy-3-methylpentanoate), EC 4.2.1.9
   (R)-2,3-Dihydroxy-3-methylpentanoate => 3-methyl-2-oxopentanoate + H2O  (cytoplasm)
   Genes: 999419.3.2354.peg

16. pyruvatethiamin diphosphate acetaldehydetransferase, EC 2.2.1.6
   H+ + Pyruvate + Thiamine diphosphate => CO2 + Hydroxy ethyl Thiamin diphosphate  (cytoplasm)
   Genes: HMPREF1077_RS11455 and (HMPREF1077_RS11460 or WP_008149844.1)

17. 2-Acetolactate pyruvate-lyase (carboxylating), EC 2.2.1.6
   (S)-2-Acetolactate + Thiamine diphosphate <=> Hydroxy ethyl Thiamin diphosphate + Pyruvate  (cytoplasm)
   Genes: 999419.3.2355_6.peg or 999419.3.2356_7.peg

18. 3-isopropylmalate dehydrogenase (EC 1.1.1.85)
   3-Carboxy-2-hydroxy-4-methylpentanoate + NAD+ <=> 3-Carboxy-4-methyl-2-oxopentanoate + H+ + NADH  (cytoplasm)
   Genes: 999419.3.2447.peg

19. 2-Oxo-4-methyl-3-carboxypentanoate decarboxylation, EC 1.1.1.85
   3-Carboxy-4-methyl-2-oxopentanoate + H+ => 4-methyl-2-oxopentanoate + CO2  (cytoplasm)

20. 3-isopropylmalate dehydratase, EC 4.2.1.33
   3-Carboxy-2-hydroxy-4-methylpentanoate <=> 2-Isopropylmaleate + H2O  (cytoplasm)
   Genes: 999419.3.2442_15.peg or 999419.3.2443_16.peg

21. 2-isopropylmalate hydratase, EC 4.2.1.33
   2-Isopropylmaleate + H2O <=> 3-Carboxy-3-hydroxy-4-methylpentanoate  (cytoplasm)
   Genes: 999419.3.2442_15.peg or 999419.3.2443_16.peg

22. ketol-acid reductoisomerase (2,3-dihydroxy-3-methylbutanoate), EC 1.1.1.86
   (R)-2,3-Dihydroxy-3-methylbutanoate + NADP+ <=> (S)-2-Acetolactate + H+ + NADPH  (cytoplasm)
   Genes: 999419.3.2358.peg

23. (S)-2-Acetolactate isomerase, EC 5.4.99.3, 1.1.1.86
   (S)-2-Acetolactate <=> 2-Oxo-3-hydroxyisovalerate  (cytoplasm)
   Genes: 999419.3.2358.peg

24. ketol-acid reductoisomerase (2,3-dihydroxy-3-methylbutanoate), EC 1.1.1.86
   (R)-2,3-Dihydroxy-3-methylbutanoate + NADP+ <=> 2-Oxo-3-hydroxyisovalerate + H+ + NADPH  (cytoplasm)
   Genes: 999419.3.2358.peg

25. Methylmalonyl Coenzyme A Decarboxylase, EC 4.1.1.9
   H+ + (S)-methylmalonyl-CoA(5-) => CO2 + Propanoyl-CoA  (cytoplasm)
   Genes: HMPREF1077_RS05660 or HMPREF1077_RS05675

Genes: WP_008149840.1, HMPREF1077_RS11470, 999419.3.2441.peg, 999419.3.2355_6.peg, 999419.3.2356_7.peg, HMPREF1077_RS11455, HMPREF1077_RS11460, WP_008149844.1, 999419.3.2358.peg, HMPREF1077_RS15845, 999419.3.2445.peg, 999419.3.2354.peg, 999419.3.2635_18.peg, 999419.3.2447.peg, 999419.3.2442_15.peg, 999419.3.2443_16.peg, HMPREF1077_RS05660, HMPREF1077_RS05675

Subsystem: Valine, leucine, and isoleucine metabolism